Organism: Pisum sativum
Source: MapMan bin assignment (PLAZA 5.0)

Genes assigned to this bin (3):
- Psat6g050360
- Psat4g223320
- Psat6g207600

MapMan bin: Amino acid metabolism > biosynthesis > glutamate family > histidine > imidazoleglycerol-phosphate dehydratase
Identifier: 4.1.1.2.6
Parent bin: Amino acid metabolism > biosynthesis > glutamate family > histidine
